# Cell cycle organisation > organellar DNA replication > DNA recombination > recombination mediator (Whirly)

Organism: Panicum hallii
Source: MapMan bin assignment (PLAZA 5.0)

Genes assigned to this bin (2):
- Pahal.4G328700
- Pahal.1G042600

Identifier: 13.5.7.1
Parent bin: Cell cycle organisation > organellar DNA replication > DNA recombination
